Organism: Pseudomonas jinjuensis. Proteins placed by automatic annotation (unreviewed entries).

Sub-pathway: CDP-diacylglycerol from sn-glycerol 3-phosphate
Step 1 of 3: glycerol-3-phosphate 1-O-acyltransferase (EC 2.3.1.15). Genes: plsB (SAMN05216193_102414, A0A1H0AXN3)
  sn-glycerol 3-phosphate + an acyl-CoA = a 1-acyl-sn-glycero-3-phosphate + CoA [RHEA:15325]
Step 3 of 3: phosphatidate cytidylyltransferase (EC 2.7.7.41). Genes: SAMN05216193_102279 (A0A1H0AKP1)
  a 1,2-diacyl-sn-glycero-3-phosphate + CTP + H(+) = a CDP-1,2-diacyl-sn-glycerol + diphosphate [RHEA:16229]

Pathway: CDP-diacylglycerol biosynthesis (phospholipid metabolism) in Pseudomonas jinjuensis.
